Organism: Planococcus maritimus. Proteins placed by automatic annotation (unreviewed entries).

Sub-pathway: (S)-tetrahydrodipicolinate from L-aspartate
Step 1 of 4: aspartate kinase (EC 2.7.2.4). Genes: H1Q58_11305 (A0A7D7M945), H1Q58_06810 (A0A7D7MIF5)
  L-aspartate + ATP = 4-phospho-L-aspartate + ADP [RHEA:23776]
Step 2 of 4: aspartate-semialdehyde dehydrogenase (EC 1.2.1.11). Genes: asd (H1Q58_09860, A0A7D7RG40)
  L-aspartate 4-semialdehyde + phosphate + NADP(+) = 4-phospho-L-aspartate + NADPH + H(+) [RHEA:24284]
Step 3 of 4: 4-hydroxy-tetrahydrodipicolinate synthase (EC 4.3.3.7). Genes: dapA (H1Q58_14610, A0A7D7MA04)
  L-aspartate 4-semialdehyde + pyruvate = (2S,4S)-4-hydroxy-2,3,4,5-tetrahydrodipicolinate + H2O + H(+) [RHEA:34171]
Step 4 of 4: 4-hydroxy-tetrahydrodipicolinate reductase (EC 1.17.1.8). Genes: dapB (H1Q58_09270, A0A7D7MF65)
  (S)-2,3,4,5-tetrahydrodipicolinate + NAD(+) + H2O = (2S,4S)-4-hydroxy-2,3,4,5-tetrahydrodipicolinate + NADH + H(+) [RHEA:35323]
  (S)-2,3,4,5-tetrahydrodipicolinate + NADP(+) + H2O = (2S,4S)-4-hydroxy-2,3,4,5-tetrahydrodipicolinate + NADPH + H(+) [RHEA:35331]

Sub-pathway: LL-2,6-diaminopimelate from (S)-tetrahydrodipicolinate (acetylase route)
Step 1 of 3: tetrahydrodipicolinate N-acetyltransferase (EC 2.3.1.89). Genes: dapD (H1Q58_10695, A0A7D7RGC5)
  (S)-2,3,4,5-tetrahydrodipicolinate + acetyl-CoA + H2O = L-2-acetamido-6-oxoheptanedioate + CoA [RHEA:13085]

Sub-pathway: DL-2,6-diaminopimelate from LL-2,6-diaminopimelate
Step 1 of 1: diaminopimelate epimerase (EC 5.1.1.7). Genes: dapF (H1Q58_08885, A0A7D7RUP9)
  (2S,6S)-2,6-diaminopimelate = meso-2,6-diaminopimelate [RHEA:15393]

Sub-pathway: L-lysine from DL-2,6-diaminopimelate
Step 1 of 1: diaminopimelate decarboxylase (EC 4.1.1.20). Genes: lysA (H1Q58_09535, A0A7D7RET4)
  meso-2,6-diaminopimelate + H(+) = L-lysine + CO2 [RHEA:15101]

Pathway: L-lysine biosynthesis via DAP pathway (amino-acid biosynthesis) in Planococcus maritimus.
